Ethanolamine degradation in Intestinirhabdus alba

Class: Amine and polyamine degradation. Proteins placed by automatic annotation (unreviewed entries).

Member: ethanolamine ammonia-lyase (EC 4.3.1.7). Genes: eutC (GJV78_06495, A0A6L6IH34), eutB (GJV78_06490, A0A6L6IJM6)
  ethanolamine = acetaldehyde + NH4(+) [RHEA:15313]
Other members. Genes: eutM (GJV78_06455, A0A6L6IGJ3), eutK (GJV78_06505, A0A6L6IGK4), eutA (GJV78_06485, A0A6L6IJ78), eutS (GJV78_06430, A0A6L6IK03), pduT (GJV78_14225, A0A6L6IKK6), GJV78_14265 (A0A6L6ILI7), eutL (GJV78_06500, A0A6L6ILK8), pduA (GJV78_14305, A0A6L6IN97), pduB (GJV78_14300, A0A6L6IPE3), pduU (GJV78_14220, A0A6L6IQU9), pduJ (GJV78_14270, A0A6L6IQV8)
